# Protein translocation > nucleus > nucleocytoplasmic transport > nuclear pore complex (NPC) > linker subcomplex > scaffold nucleoporin (NUP88)

Organism: Triticum aestivum
Source: MapMan bin assignment (PLAZA 5.0)

Genes assigned to this bin (3):
- LOC123046505 (nuclear pore complex protein NUP88)
- LOC123054363 (nuclear pore complex protein NUP88)
- LOC123190240 (nuclear pore complex protein NUP88)

Identifier: 23.5.1.1.3.2
Parent bin: Protein translocation > nucleus > nucleocytoplasmic transport > nuclear pore complex (NPC) > linker subcomplex
